Organism: Mus musculus (translated from human by orthology)

Regulation collected from pathway and interaction resources:
Lef1 (Lymphoid enhancer-binding factor 1) activates [this gene product] [HPRD, SIGNOR; PMID 11696550]
Binding partners, no direction known: Alx1 [HINT, HPRD; PMID 9847249]

Target: Alx4
Identifier: O35137
Protein name: Homeobox protein aristaless-like 4